A KEGG organism pathway
Organism: Celeribacter indicus (Prokaryotes > Bacteria > Alphaproteobacteria > Celeribacter)
The steps and any description are KEGG's general ones. This genome's genes are matched to them by orthology.

Reaction sequence 1
(1) D-Glucose 1-phosphate => dTDP-glucose. dTTP + D-Glucose 1-phosphate <=> Diphosphate + dTDP-glucose (R02328, EC 2.7.7.24). Catalysed by glucose-1-phosphate thymidylyltransferase: P73_0713, P73_2431.
(2) dTDP-glucose => dTDP-4-oxo-6-deoxy-D-glucose. dTDP-glucose <=> dTDP-4-oxo-6-deoxy-D-glucose + H2O (R06513, EC 4.2.1.46). Catalysed by dTDP-glucose 4,6-dehydratase: P73_0715, P73_2429.
(3) dTDP-4-oxo-6-deoxy-D-glucose <=> dTDP-4-dehydro-beta-L-rhamnose (R06514, EC 5.1.3.13). Catalysed by dTDP-4-dehydrorhamnose 3,5-epimerase: P73_0716.
(4) dTDP-4-dehydro-beta-L-rhamnose => dTDP-L-rhamnose. dTDP-L-rhamnose + NADP+ <=> dTDP-4-dehydro-beta-L-rhamnose + NADPH + H+ (R02777, EC 1.1.1.133). Catalysed by dTDP-4-dehydrorhamnose reductase: P73_0714, P73_2430.

Further reactions
* D-Glucose 1-phosphate <=> D-Glucose 6-phosphate (R08639, EC 5.4.2.2). Catalysed by phosphoglucomutase: P73_3062.
* 1D-myo-Inositol 3-phosphate => myo-Inositol. 1D-myo-Inositol 3-phosphate + H2O <=> myo-Inositol + Orthophosphate (R01187, EC 3.1.3.25). Catalysed by myo-inositol-1(or 4)-monophosphatase: P73_0395, P73_1280.
* D-Glucose => D-Glucose 6-phosphate. ATP + D-Glucose <=> ADP + D-Glucose 6-phosphate (R00299, EC 2.7.1.2). Catalysed by glucokinase: P73_2187.

The pathway described above: Streptomycin biosynthesis - Celeribacter indicus
KEGG pathway cid00521
Class: Metabolism > Biosynthesis of other secondary metabolites

Modules complete in this genome
* dTDP-L-Rha biosynthesis, Glc-1P => dTDP-L-Rha (M00793)
